CDP-diacylglycerol biosynthesis in Pseudotabrizicola alkalilacus

Class: Phospholipid metabolism. Proteins placed by automatic annotation (unreviewed entries).

Sub-pathway: CDP-diacylglycerol from sn-glycerol 3-phosphate
Step 1 of 3: glycerol-3-phosphate 1-O-acyltransferase (EC 2.3.1.15). Genes: D1012_14000 (A0A411Z124)
  sn-glycerol 3-phosphate + an acyl-CoA = a 1-acyl-sn-glycero-3-phosphate + CoA [RHEA:15325]
Step 3 of 3: phosphatidate cytidylyltransferase (EC 2.7.7.41). Genes: D1012_16820 (A0A411YZ31)
  a 1,2-diacyl-sn-glycero-3-phosphate + CTP + H(+) = a CDP-1,2-diacyl-sn-glycerol + diphosphate [RHEA:16229]
